Peptidoglycan biosynthesis in Bartonella henselae str. Houston-1

Class: Cell wall biogenesis. Proteins placed by automatic annotation (unreviewed entries).

Member: D-alanine--D-alanine ligase (EC 6.3.2.4). Genes: ddlB (Q83XW8)
  2 D-alanine + ATP = D-alanyl-D-alanine + ADP + phosphate + H(+) [RHEA:11224]
Member: UDP-N-acetylmuramoyl-L-alanyl-D-glutamate--2,6-diaminopimelate ligase (EC 6.3.2.13). Genes: murE (BH11290, A0A0H3LZ19)
  UDP-N-acetyl-alpha-D-muramoyl-L-alanyl-D-glutamate + meso-2,6-diaminopimelate + ATP = UDP-N-acetyl-alpha-D-muramoyl-L-alanyl-gamma-D-glutamyl-meso-2,6-diaminopimelate + ADP + phosphate + H(+) [RHEA:23676]
Member: peptidoglycan glycosyltransferase (EC 2.4.99.28). Genes: mrcA1 (BH04690, A0A0H3LWQ1), mrcA2 (BH08700, A0A0H3LWS7)
  [GlcNAc-(1->4)-Mur2Ac(oyl-L-Ala-gamma-D-Glu-L-Lys-D-Ala-D-Ala)](n)-di-trans,octa-cis-undecaprenyl diphosphate + beta-D-GlcNAc-(1->4)-Mur2Ac(oyl-L-Ala-gamma-D-Glu-L-Lys-D-Ala-D-Ala)-di-trans,octa-cis-undecaprenyl diphosphate = [GlcNAc-(1->4)-Mur2Ac(oyl-L-Ala-gamma-D-Glu-L-Lys-D-Ala-D-Ala)](n+1)-di-trans,octa-cis-undecaprenyl diphosphate + di-trans,octa-cis-undecaprenyl diphosphate + H(+) [RHEA:23708]
Member: UDP-N-acetylmuramoyl-tripeptide--D-alanyl-D-alanine ligase (EC 6.3.2.10). Genes: murF (BH11280, A0A0H3M3R9)
  D-alanyl-D-alanine + UDP-N-acetyl-alpha-D-muramoyl-L-alanyl-gamma-D-glutamyl-meso-2,6-diaminopimelate + ATP = UDP-N-acetyl-alpha-D-muramoyl-L-alanyl-gamma-D-glutamyl-meso-2,6-diaminopimeloyl-D-alanyl-D-alanine + ADP + phosphate + H(+) [RHEA:28374]
Other members. Genes: BH11870 (A0A0H3LXC8), BH16330 (A0A0H3M4V3), dacA2 (BH08450, A0A0H3M5Q4), BH16130 (A0A0H3M740), mviN (BH13460, A0A0R4J9J5)
